A KEGG organism pathway
Organism: Rothia terrae (Prokaryotes > Bacteria > Actinomycetota > Rothia)
Projected from a reference pathway through KEGG orthologs, so not all of it need apply to this organism.

Reactions
  1-Acyl-sn-glycerol 3-phosphate => Phosphatidate. Phosphatidate + CoA <=> 1-Acyl-sn-glycerol 3-phosphate + Acyl-CoA (R02241, EC 2.3.1.51). Catalysed by 1-acyl-sn-glycerol-3-phosphate acyltransferase: IDM49_06735, IDM49_07615.
  sn-Glycerol 3-phosphate => Glycerol. sn-Glycerol 3-phosphate + H2O <=> Glycerol + Orthophosphate (R00841, EC 3.1.3.21). Catalysed by glycerol-1-phosphatase: IDM49_07940.
  Glycerol => sn-Glycerol 3-phosphate. ATP + Glycerol <=> ADP + sn-Glycerol 3-phosphate (R00847, EC 2.7.1.30). Catalysed by glycerol kinase: glpK (IDM49_07705).
  1,2-Diacyl-sn-glycerol => Phosphatidate. ATP + 1,2-Diacyl-sn-glycerol <=> ADP + Phosphatidate (R02240, EC 2.7.1.107). Catalysed by diacylglycerol kinase (ATP): IDM49_01380.
  1,2-Diacyl-sn-glycerol => 1,2-Diacyl-3-alpha-D-glucosyl-sn-glycerol. UDP-glucose + 1,2-Diacyl-sn-glycerol <=> UDP + 1,2-Diacyl-3-alpha-D-glucosyl-sn-glycerol (R10850, EC 2.4.1.337). Catalysed by 1,2-diacylglycerol 3-alpha-glucosyltransferase: IDM49_08500.
  D-Glycerate => 2-Phospho-D-glycerate. D-Glycerate + ATP <=> 2-Phospho-D-glycerate + ADP (R08572, EC 2.7.1.165). Catalysed by glycerate 2-kinase: IDM49_11190.
  Glycerol <=> D-Glyceraldehyde. Glycerol + NADP+ <=> D-Glyceraldehyde + NADPH + H+ (R01041, EC 1.1.1.2). Catalysed by alcohol dehydrogenase (NADP+): IDM49_09480.

This pathway is Glycerolipid metabolism - Rothia terrae.
KEGG pathway rter00561
Class: Metabolism > Lipid metabolism
